Lysine biosynthesis - Brettanomyces nanus
KEGG pathway bnn00300
Organism: Brettanomyces nanus (Eukaryotes > Fungi > Ascomycetes > Pichiomycetes)
The steps and any description are KEGG's general ones. This genome's genes are matched to them by orthology.
Class: Metabolism > Amino acid metabolism

Lysine biosynthesis, AAA pathway, 2-oxoglutarate => 2-aminoadipate => lysine (module M00030, complete in this genome)
1. 2-Oxoglutarate + Acetyl-CoA => (R)-2-Hydroxybutane-1,2,4-tricarboxylate. Acetyl-CoA + H2O + 2-Oxoglutarate <=> (R)-2-Hydroxybutane-1,2,4-tricarboxylate + CoA (R00271, EC 2.3.3.14). Catalysed by homocitrate synthase: LYS21 (FOA43_003157).
2. (R)-2-Hydroxybutane-1,2,4-tricarboxylate <=> (Z)-But-1-ene-1,2,4-tricarboxylate. (R)-2-Hydroxybutane-1,2,4-tricarboxylate <=> (Z)-But-1-ene-1,2,4-tricarboxylate + H2O (R03444, EC 4.2.1.-). Catalysed by homoaconitase: ACO2 (FOA43_002978).
3. (Z)-But-1-ene-1,2,4-tricarboxylate <=> Homoisocitrate. Homoisocitrate <=> (Z)-But-1-ene-1,2,4-tricarboxylate + H2O (R04371, EC 4.2.1.36). Catalysed by homoaconitate hydratase: LYS4 (FOA43_001879).
4. Homoisocitrate <=> 2-Oxoadipate. Homoisocitrate + NAD+ <=> 2-Oxoadipate + CO2 + NADH + H+ (R01934, EC 1.1.1.87). Catalysed by homoisocitrate dehydrogenase: LYS12 (FOA43_004130).
5. 2-Oxoadipate <=> L-2-Aminoadipate. L-2-Aminoadipate + 2-Oxoglutarate <=> 2-Oxoadipate + L-Glutamate (R01939, EC 2.6.1.39). Catalysed by aromatic amino acid aminotransferase I / 2-aminoadipate transaminase: FOA43_000076, FOA43_002087.
6. L-2-Aminoadipate => L-2-Aminoadipate adenylate. L-2-Aminoadipate + ATP <=> L-2-Aminoadipate adenylate + Diphosphate (R03098, EC 1.2.1.95). Catalysed by L-2-aminoadipate reductase: FOA43_003074.
7. L-2-Aminoadipate adenylate => alpha-Aminoadipoyl-S-acyl enzyme. L-2-Aminoadipate adenylate + Holo-Lys2 <=> alpha-Aminoadipoyl-S-acyl enzyme + AMP (R04863, EC 1.2.1.95). Catalysed by L-2-aminoadipate reductase: FOA43_003074.
8. alpha-Aminoadipoyl-S-acyl enzyme => L-2-Aminoadipate 6-semialdehyde. alpha-Aminoadipoyl-S-acyl enzyme + NADPH + H+ <=> L-2-Aminoadipate 6-semialdehyde + Holo-Lys2 + NADP+ (R04390, EC 1.2.1.95). Catalysed by L-2-aminoadipate reductase: FOA43_003074.
9. L-2-Aminoadipate 6-semialdehyde <=> N6-(L-1,3-Dicarboxypropyl)-L-lysine. N6-(L-1,3-Dicarboxypropyl)-L-lysine + NADP+ + H2O <=> L-Glutamate + L-2-Aminoadipate 6-semialdehyde + NADPH + H+ (R02315, EC 1.5.1.10). Catalysed by saccharopine dehydrogenase (NADP+, L-glutamate forming): LYS9 (FOA43_001036).
10. N6-(L-1,3-Dicarboxypropyl)-L-lysine <=> L-Lysine. N6-(L-1,3-Dicarboxypropyl)-L-lysine + NAD+ + H2O <=> L-Lysine + 2-Oxoglutarate + NADH + H+ (R00715, EC 1.5.1.7). Catalysed by saccharopine dehydrogenase (NAD+, L-lysine forming): LYS1 (FOA43_002432).

Further reactions
* L-Aspartate => 4-Phospho-L-aspartate. ATP + L-Aspartate <=> ADP + 4-Phospho-L-aspartate (R00480, EC 2.7.2.4). Catalysed by aspartate kinase: FOA43_004509.
* 4-Phospho-L-aspartate => L-Aspartate 4-semialdehyde. L-Aspartate 4-semialdehyde + Orthophosphate + NADP+ <=> 4-Phospho-L-aspartate + NADPH + H+ (R02291, EC 1.2.1.11). Catalysed by aspartate-semialdehyde dehydrogenase: HOM2 (FOA43_001038).
* L-Homoserine <=> L-Aspartate 4-semialdehyde. L-Homoserine + NAD+ <=> L-Aspartate 4-semialdehyde + NADH + H+ (R01773, EC 1.1.1.3). Catalysed by homoserine dehydrogenase: HOM6 (FOA43_000365).
* L-Homoserine <=> L-Aspartate 4-semialdehyde. L-Homoserine + NADP+ <=> L-Aspartate 4-semialdehyde + NADPH + H+ (R01775, EC 1.1.1.3). Catalysed by homoserine dehydrogenase: HOM6.

Modules complete in this genome
* Lysine biosynthesis, AAA pathway, 2-oxoglutarate => 2-aminoadipate => lysine (M00030)
* Lysine biosynthesis, 2-oxoglutarate => 2-oxoadipate (M00433)
